Organism: Arabidopsis thaliana
Source: MapMan bin assignment (MapMan store resource 532)

Transferase (1):
AT3G62160

Laccase (5):
LAC17, LAC10, LAC2, IRX12, LAC16

Peroxidase (6):
AT2G18140, AT4G36430, AT2G18150, AT1G44970, AT3G50990, AT5G66390

MapMan bin: Cell wall organisation > lignin > monolignol conjugation and polymerization
Identifier: 21.6.2
Parent bin: Cell wall organisation > lignin
Child terms with annotated genes: Cell wall organisation > lignin > monolignol conjugation and polymerization > p-coumaroyl-CoA:monolignol transferase (PMT) (1); Cell wall organisation > lignin > monolignol conjugation and polymerization > lignin laccase (5); Cell wall organisation > lignin > monolignol conjugation and polymerization > lignin peroxidase (6)
